Organism: Setaria italica
Source: MapMan bin assignment (PLAZA 5.0)

Exocyst complex recruiting factor (4):
Seita.2G325500 Seita.8G049400 Seita.7G286200 Seita.2G367900

Regulatory protein (7):
Seita.2G274600, Seita.2G373400, Seita.5G073100, Seita.6G231900, Seita.7G304400, Seita.8G010900, Seita.9G517500

Regulatory protein (2):
Seita.3G138000, Seita.5G246500

MapMan bin: Cytoskeleton organisation > microtubular network > microtubule dynamics > cortical microtubule organisation
Identifier: 20.1.5.4
Parent bin: Cytoskeleton organisation > microtubular network > microtubule dynamics
Child terms with annotated genes: Cytoskeleton organisation > microtubular network > microtubule dynamics > cortical microtubule organisation > Exocyst complex recruiting factor (VETH) (4); Cytoskeleton organisation > microtubular network > microtubule dynamics > cortical microtubule organisation > regulatory protein (CORD) (7); Cytoskeleton organisation > microtubular network > microtubule dynamics > cortical microtubule organisation > regulatory protein (IPGA) (2)
